MapMan bin: DNA damage response > nucleotide excision repair (NER) > XPF-ERCC1 DNA repair endonuclease complex > endonuclease component XPF
Species: Oryza sativa Kitaake
Database: MapMan bin assignment (PLAZA 5.0)
Identifier: 14.6.4.1
Parent bin: DNA damage response > nucleotide excision repair (NER) > XPF-ERCC1 DNA repair endonuclease complex

Genes assigned to this bin (1):
- OsKitaake03g001001
